Glycolate biosynthesis in Rhodanobacter lindaniclasticus

Class: Organic acid metabolism. Proteins placed by automatic annotation (unreviewed entries).

Sub-pathway: glycolate from 2-phosphoglycolate
Step 1 of 1: phosphoglycolate phosphatase (EC 3.1.3.18). Genes: B1991_09035 (A0A4S3KFS7)
  2-phosphoglycolate + H2O = glycolate + phosphate [RHEA:14369]
